Organism: Mus musculus (translated from human by orthology)
Evidence: text mining, prediction, high-throughput screens or automatic expansion of pathway diagrams; not curated as such by hand

Text-mined or predicted regulation:
Mtor (Serine/threonine-protein kinase mTOR) acts on [this gene product] [Sparser; PMID 32887506]
Transcription factors without a cited paper, each regulates transcription of [this gene product]: Bcl11a, Bcl6, Clock, Ebf1, Hmgn3, Mef2c, Pax5, Rbpj [ReMap, DoRothEA confidence D]; Ctcf, Egr1, Ets1, Foxa1, Foxp1, Hnf4a, Tfap2c [PAZAR, DoRothEA confidence D]; Nrf1 [ENCODE-proximal]; Spi1 [ENCODE-proximal, PAZAR, DoRothEA confidence D]

Target: Wipi2
Identifier: D3YWK1